Protein biosynthesis > ribosome biogenesis > large ribosomal subunit (LSU) > LSU proteome > component uL10
Beta vulgaris subsp. vulgaris, MapMan bin assignment (MapMan store resource 534)

Identifier: 17.1.2.1.9
Parent bin: Protein biosynthesis > ribosome biogenesis > large ribosomal subunit (LSU) > LSU proteome

Genes assigned to this bin (2):
- bv7_172440_xykn
- bv2_024030_spiy
